Cholesterol metabolism
Organism: Equus caballus. WikiPathways WP5304.
This pathway was inferred from Homo sapiens pathway WP5304.gpml (WP5304_r141099) with a 92.0% conversion rate.
Classified as: enterocyte; cholesterol biosynthetic pathway; hepatocyte; cholesterol metabolic pathway; cholesterol transport pathway

This pathway includes the following processes regarding cholesterol metabolism: I) Absorption of cholesterol in the enterocyte, II) Forming of chylomicrons and other lipid droplets, III) Distinction between Bloch and Kandutsch-Russell cholesterol biosynthesis, IV) Absorption of cholesterol in the hepatocyte and V) Transintestinal cholesterol excretion (TICE).

How the pathway is wired:
- Cholesterol -> Cholesterol ester (catalysed by LCAT)
- Cholesterol ester -> APOA1:APOA2:APOC2:APOC3:APOE:Phospholipid:Cholesterol ester complex
- APOA1:APOA2:APOC2:APOC3:APOE:Phospholipid:Cholesterol ester complex -> Phospholipid
- APOA1:APOA2:APOC2:APOC3:APOE:Phospholipid:Cholesterol ester complex => Cholesterol ester (catalysed by SCARB1)
- Phospholipid -> Fatty acid (catalysed by LIPG)
- Cholesterol ester -> Cholesteryl ester (dashed line)
- Cholesteryl ester -> Cholesterol (catalysed by LIPA)
- Cholesterol -> APOA1:APOA2:APOC2:APOC3:APOE:Phospholipid:Cholesteryl ester complex (catalysed by ABCA1, APOA1; modified by Phospholipid)
- Cholesterol -> Cholesterol (promoted by NPC2; dashed line)
- Cholesterol -> Cholesterol (catalysed by VAPA:STARD3 complex; dashed line)
- Cholesterol -> Cholesterol (promoted by NPC2; catalysed by OSBPL5:NPC1 complex; dashed line)
- APOA1:APOA2:APOC2:APOC3:APOE:Phospholipid:Cholesteryl ester complex -> APOA1:APOA2:APOC2:APOC3:APOE:Phospholipid:Cholesterol ester complex (catalysed by LCAT; PMID 19306528)
- APOA1:APOA2:APOC2:APOC3:APOE:Phospholipid:Cholesteryl ester complex -> Phospholipid
- Phospholipid -> Cholesterol ester (catalysed by LCAT)
- Cholesterol -> 27-Hydroxycholesterol (catalysed by CYP27A1)
- 27-Hydroxycholesterol -> Bile acid (dashed line)
- Bile acid -> Bile (catalysed by ABCB11)
- Cholesterol -> Cholesterol (dashed line)
- Cholesterol -> Cholesteryl ester (catalysed by SOAT1)
- Cholesteryl ester -> Cholesterol ester [lipid droplets] (dashed line)
- Cholesterol ester [lipid droplets] -> Cholesterol (dashed line)
- Cholesterol -> 7-alpha-hydroxycholesterol (catalysed by CYP7A1)
- Cholesterol -> Bile (catalysed by ABCG5)
- 7-alpha-hydroxycholesterol -> Bile acid (dashed line)
- Cholesteryl ester [extracellular region] => Cholesterol [extracellular region] + Fatty acid [extracellular region] (catalysed by Esterase [extracellular region]; PMID 4053916)
- Cholesterol [extracellular region] -> Cholesterol (catalysed by NPC1L1; dashed line)
- Cholesterol -> Cholesterol [extracellular region] (catalysed by ABCG8:ABCG5 complex; dashed line)
- Cholesterol => Cholesteryl ester (catalysed by ACAT2)
- Cholesteryl ester -> Pre-chylomicron (catalysed by APOB:APOA4 complex)
- Pre-chylomicron -> Pre-chylomicron (catalysed by SAR1B; dashed line; PMID 31582260)
- Pre-chylomicron -> APOE:APOB:APOA2:APOC2:APOC3:APOA1:APOA4:triacylglycerols complex (catalysed by APOA1)
- APOE:APOB:APOA2:APOC2:APOC3:APOA1:APOA4:triacylglycerols complex -> APOA1:APOA2:APOC2:APOC3:APOE:Phospholipid:Cholesteryl ester complex
- APOE:APOB:APOA2:APOC2:APOC3:APOA1:APOA4:triacylglycerols complex -> Triacylglycerol
- APOE:APOB:APOA2:APOC2:APOC3:APOA1:APOA4:triacylglycerols complex -> APOB:APOE:Triacylglycerol:Cholesteryl ester complex
- Triacylglycerol -> Fatty acid (this step catalyses LPL)
- Fatty acid -> Peripheral tissue (dashed line)
- APOB:APOE:Triacylglycerol:Cholesteryl ester complex -> Cholesteryl ester (catalysed by LRP1:APOE complex)
- Cholesterol -> APOA1:APOA2:APOC2:APOC3:APOE:Phospholipid:Cholesteryl ester complex (bound by Phospholipid; catalysed by ABCA1, APOA1)
- Phospholipid [extracellular region] => Lysophospholipid [extracellular region] + Fatty acid [extracellular region] (catalysed by Phospholipase [extracellular region]; PMID 8751718)
- Lysophospholipid [extracellular region] -> Lysophospholipid (catalysed by CD36; dashed line)
- Lysophospholipid => Phospholipid
- Phospholipid => Pre-chylomicron (catalysed by APOB:APOA4 complex)
- Triacylglycerol [extracellular region] -> Diacylglycerol [extracellular region] + Fatty acid [extracellular region] (catalysed by Triacylglycerol lipase [extracellular region])
- Diacylglycerol [extracellular region] => Monoacylglycerol [extracellular region] + Fatty acid [extracellular region] (catalysed by DGL [extracellular region])
- Monoacylglycerol [extracellular region] -> Monoacylglycerol (dashed line)
- Monoacylglycerol => Triacylglycerol (catalysed by MGAT1)
- Triacylglycerol => Lipid droplet (catalysed by DGAT1)
- Triacylglycerol -> Pre-chylomicron (catalysed by MTTP)
- Lipid droplet => Triacylglycerol (catalysed by DGAT1)
- Fatty acid [extracellular region] -> Fatty acid (catalysed by CD36; dashed line)
- Fatty acid [extracellular region] -> Fatty acid (catalysed by FABP2; dashed line)
- Fatty acid [extracellular region] -> Fatty acid (catalysed by SLC27A4; dashed line)
- Fatty acid => Phospholipid
- Fatty acid => Cholesteryl ester (catalysed by ACAT2)
- Fatty acid => Triacylglycerol
- APOA1 stimulates ABCA1
- [Fatty acid beta-oxidation] -> Acetyl-CoA
- Acetyl-CoA -> HMG-CoA (catalysed by HMGCS1)
- HMG-CoA -> Mevalonic acid (catalysed by HMGCR)
- Mevalonic acid -> Mevalonic acid-5P (catalysed by MVK)
- Mevalonic acid-5P -> Mevalonic acid 5-pyrophosphate (catalysed by PMVK)
- Mevalonic acid 5-pyrophosphate -> Isopentenyl pyrophosphate (catalysed by MVD)
- Isopentenyl pyrophosphate -> Dimethylallyl pyrophosphate (catalysed by IDI1)
- Dimethylallyl pyrophosphate + Isopentenyl pyrophosphate -> Geranyl-PP (catalysed by FDPS)
- Dimethylallyl pyrophosphate -> Isopentenyl pyrophosphate
- Geranyl-PP + Isopentenyl pyrophosphate -> farnesyl pyrophosphate (catalysed by FDPS)
- farnesyl pyrophosphate -> Squalene (catalysed by FDFT1)
- Squalene -> (S)-2,3-Epoxysqualene (catalysed by SQLE)
- (S)-2,3-Epoxysqualene -> lanosterol (catalysed by LSS)
- lanosterol -> ff-MAS (catalysed by CYP51A1)
- lanosterol => 24,25-dihydrolanosterol (catalysed by DHCR24)
- ff-MAS -> t-MAS (catalysed by LBR:TM7SF2 complex)
- ff-MAS -> Dihydro-ff-MAS (catalysed by DHCR24)
- t-MAS -> Zymosterol (catalysed by HSD17B7:NSDHL:MSMO1 complex)
- t-MAS -> Dihydro-t-MAS (catalysed by DHCR24)
- Zymosterol -> Dehydrolathosterol (catalysed by EBP)
- Zymosterol -> Zymostenol (catalysed by DHCR24)
- Dehydrolathosterol -> Dehydrodesmosterol (catalysed by SC5D)
- Dehydrolathosterol -> Lathosterol (catalysed by DHCR24)
- Dehydrodesmosterol -> desmosterol (catalysed by DHCR7)
- Dehydrodesmosterol -> 7-Dehydrocholesterol (catalysed by DHCR24)
- desmosterol -> Cholesterol (catalysed by DHCR24)
- Cholesterol => Cholesterol (dashed line)
- 7-Dehydrocholesterol -> Cholesterol (catalysed by DHCR7)
- Lathosterol -> 7-Dehydrocholesterol (catalysed by SC5D)
- Zymostenol -> Lathosterol (catalysed by EBP)
- Dihydro-t-MAS -> Zymostenol (catalysed by HSD17B7:NSDHL:MSMO1 complex)
- Dihydro-ff-MAS -> Dihydro-t-MAS (catalysed by LBR:TM7SF2 complex)
- 24,25-dihydrolanosterol => Dihydro-ff-MAS (catalysed by CYP51A1)
- APOC1:APOA1 complex -> LCAT
- APOH:APOC2 complex -> LPL
- APOC1 binds CETP
- ANGPTL8 -> ANGPTL3
- ANGPTL3 -> LPL
- LRP1 stimulates LDLR (PMID 30354248)
- Secreted -> LPA:Cholesteryl ester:APOB complex (dashed line)
- LRPAP1 stimulates LRP1
- Acetyl-CoA => HMG-CoA (catalysed by HMGCS1)
- HMG-CoA => Mevalonic acid (catalysed by HMGCR)
- Mevalonic acid => Mevalonic acid-5P (catalysed by MVK)
- Mevalonic acid-5P => Mevalonic acid 5-pyrophosphate (catalysed by PMVK)
- Mevalonic acid 5-pyrophosphate => Isopentenyl pyrophosphate (catalysed by MVD)
- TSPO -> STARD3:VDAC1 complex
- TSPO -> STAR (LSM1):VDAC1 complex
- STARD3:VDAC1 complex catalyses VDAC1
- STAR (LSM1):VDAC1 complex catalyses VDAC1
- Triacylglycerol [lipid droplets] -> APOC2:APOC3:APOB:APOE:Triacylglycerol complex (dashed line)
- APOC2:APOC3:APOB:APOE:Triacylglycerol complex => APOB:APOC2:APOC3:APOE:Triacylglycerol complex (dashed line)
- APOC2:APOC3:APOB:APOE:Triacylglycerol complex => VLDL degradation (catalysed by CIDEB:SORT1:APOB complex)
- APOB:APOC2:APOC3:APOE:Triacylglycerol complex => Cholesterol (catalysed by LDLR)
- APOB:APOC2:APOC3:APOE:Triacylglycerol complex -> Triacylglycerol
- APOB:APOC2:APOC3:APOE:Triacylglycerol complex -> Phospholipid
- APOB:APOC2:APOC3:APOE:Triacylglycerol complex => APOB:APOE:Cholesteryl ester:Triacylglycerol complex
- APOB:APOC2:APOC3:APOE:Triacylglycerol complex -> Cholesteryl ester
- Triacylglycerol -> Fatty acid (catalysed by LPL)
- Phospholipid => APOA1:APOA2:APOC2:APOC3:APOE:Phospholipid:Cholesterol ester complex (catalysed by PLTP)
- APOB:APOE:Cholesteryl ester:Triacylglycerol complex => Triacylglycerol
- APOB:APOE:Cholesteryl ester:Triacylglycerol complex -> APOB:Cholesteryl ester complex
- Triacylglycerol -> Fatty acid (catalysed by LIPC)
- Fatty acid -> Fatty acid (catalysed by LDLR; dashed line)
- APOB:Cholesteryl ester complex => Cholesterol (catalysed by LDLR)
- APOB:Cholesteryl ester complex -> LPA:Cholesteryl ester:APOB complex
- APOB:Cholesteryl ester complex => Degradation (catalysed by MYLIP, LDLR:LDLRAP1 complex)
- Cholesterol -> Cholesteryl ester (bound by Fatty acid; this step binds Fatty acid)
- Cholesterol => Cholesterol (catalysed by ABCA1, APOA1; bound by Phospholipid)
- Cholesteryl ester -> Cholesterol
- Cholesterol => APOA1:APOA2:APOC2:APOC3:APOE:Phospholipid:Cholesteryl ester complex
- Cholesteryl ester -> Triacylglycerol (catalysed by CETP)
- Triacylglycerol => APOA1:APOA2:APOC2:APOC3:APOE:Phospholipid:Cholesterol ester complex
- Triacylglycerol => Cholesteryl ester
- Steroid biosynthesis -> Cholesterol
- Dimethylallyl pyrophosphate <=> Isopentenyl pyrophosphate (catalysed by IDI1)
- Geranyl-PP => Farnesyl pyrophosphate (catalysed by FDPS)
- Farnesyl pyrophosphate => Squalene (catalysed by FDFT1)
- Squalene => (S)-2,3-Epoxysqualene (catalysed by SQLE)
- (S)-2,3-Epoxysqualene => Lanosterol (catalysed by LSS)
- Lanosterol => 24,25-dihydrolanosterol (catalysed by DHCR24)
- Lanosterol => ff-MAS (catalysed by CYP51A1)
- 24,25-dihydrolanosterol -> Dihydro-ff-MAS (catalysed by CYP51A1)
- Dihydro-ff-MAS -> Dihydro-t-MAS (catalysed by TM7SF2:LBR complex)
- Lathosterol => 7-Dehydrocholesterol (catalysed by SC5D)
- 7-Dehydrocholesterol => Cholesterol (catalysed by DHCR7)
- Dehydrodesmosterol -> Desmosterol (catalysed by DHCR7)
- Desmosterol => Cholesterol (catalysed by DHCR24)
- APOB:Cholesteryl ester complex -> APOB:Cholesterol ester complex (catalysed by PCSK9:SORT1:LDLR:APOB complex; dashed line)
- APOB:Cholesterol ester complex -> APOB:Cholesterol ester complex (catalysed by SORT1; dashed line)
- APOB:Cholesterol ester complex -> PCSK9:LDLR complex (dashed line)
- APOB:Cholesterol ester complex -> Cholesteryl ester (dashed line)
- APOB:Cholesterol ester complex -> Degradation (catalysed by LDLR:PCSK9 complex)
- PCSK9:LDLR complex -> LDLR:LDLRAP1 complex (dashed line)
- LDLR:LDLRAP1 complex -> APOB:Cholesteryl ester complex (dashed line)

Also drawn, without a connecting line: CD36

Members (68): LRP1, APOE, EBP, APOB, CYP7A1, LPL, DHCR24, LCAT, TSPO, SORT1, ABCA1, ABCB11, APOA1, ABCG5, LRPAP1, LDLR, LSM1, ANGPTL3, SLC27A4, ANGPTL8, APOH, VAPA, MGAT1, CYP27A1, SOAT1, STARD3, APOA2, APOC2, CIDEB, APOC3, OSBPL5, LIPA, LIPG, MTTP, TM7SF2, HSD17B7, LDLRAP1, MYLIP, NPC1, PLTP, APOA4, CYP51A1, DGAT1, VDAC1, CD36, LIPC, SCARB1, NPC2, LBR, NPC1L1, ACAT2, SAR1B, NSDHL, FDPS, HMGCS1, MSMO1, SQLE, IDI1, MVD, HMGCR, DHCR7, PMVK, SC5D, FDFT1, LSS, MVK, FABP2, ABCG8

Compounds: Zymostenol, Phospholipase, 7-alpha-hydroxycholesterol, Esterase, Bile acid, Desmosterol, 24,25-dihydrolanosterol, 27-Hydroxycholesterol, Lanosterol, Zymosterol, Phospholipid, Cholesterol, Cholesteryl ester, Triacylglycerol, Fatty acid, Diacylglycerol, Monoacylglycerol, DGL, Lysophospholipid, Lipid droplet, triacylglycerols, Cholesterol ester, (S)-2,3-Epoxysqualene, Mevalonic acid, Farnesyl pyrophosphate, Lathosterol, Mevalonic acid 5-pyrophosphate, 7-Dehydrocholesterol, Isopentenyl pyrophosphate, HMG-CoA, Geranyl-PP, Mevalonic acid-5P, Squalene, Acetyl-CoA, Dimethylallyl pyrophosphate, lanosterol, farnesyl pyrophosphate, desmosterol

Linked pathways: Fatty acid beta-oxidation
Diagram labels: Intestinal lumen; Enterocyte; Endoplasmic reticulum; Golgi apparatus; Mitochondrion; Peripheral tissue; Fat digestion and absorption; Exocytosis; Transintestinal cholesterol excretion (TICE); IDL; Nascent HDL; HDL; VLDL; Chylomicron; LDL; Lp(a); Hepatocyte; Endocytosis; Exocytosed via Golgi; Chylomicron remnant; Lysosome; Recycling; Endosome; Carrier; Lipid droplets; Primary bile acid biosynthesis; Terpenoid backbone biosynthesis; Bile secretion
Notes on components:
- NSDHL: NAD(P) dependent steroid dehydrogenase-like
Literature for components:
- LDLR: PMID 31049152
References:
- Ko CW et al. (2020) Regulation of intestinal lipid metabolism: current concepts and relevance to disease. Nat Rev Gastroenterol Hepatol. PMID 32015520
- Grefhorst A et al. (2019) The TICE Pathway: Mechanisms and Lipid-Lowering Therapies. Methodist Debakey Cardiovasc J. PMID 31049152
- Porter FD (2002) Malformation syndromes due to inborn errors of cholesterol synthesis. J Clin Invest. PMID 12235098
- Hegele RA et al. (2020) Rare dyslipidaemias, from phenotype to genotype to management: a European Atherosclerosis Society task force consensus statement. Lancet Diabetes Endocrinol. PMID 31582260
- Rousset X et al. (2009) Lecithin: cholesterol acyltransferase--from biochemistry to role in cardiovascular disease. Curr Opin Endocrinol Diabetes Obes. PMID 19306528
- Roberts MF (1996) Phospholipases: structural and functional motifs for working at an interface. FASEB J. PMID 8751718
- Mitsche MA et al. (2015) Flux analysis of cholesterol biosynthesis in vivo reveals multiple tissue and cell-type specific pathways. Elife. PMID 26114596
- Huang B et al. (2020) Cholesterol metabolism in cancer: mechanisms and therapeutic opportunities. Nat Metab. PMID 32694690
- Tall AR et al. (2022) Addressing dyslipidemic risk beyond LDL-cholesterol. J Clin Invest. PMID 34981790
- Ponz de Leon M et al. (1985) Cholesterol esterase activity of human intestinal mucosa. Dig Dis Sci. PMID 4053916
- Gonias SL (2018) Mechanisms by Which LRP1 (Low-Density Lipoprotein Receptor-Related Protein-1) Maintains Arterial Integrity. Arterioscler Thromb Vasc Biol. PMID 30354248